Organism: Cylindrospermum stagnale PCC 7417, genome GCF_000317535.1 (Cyanobacteriota); 11 of 12 orthologous groups of one pathway present.

- MetL1, Aspartate kinase (COG0527; EC 2.7.2.4): CYLST_RS12895 (WP_015208167.1, 608 aa)
- Asd, Aspartate-semialdehyde dehydrogenase (COG0136; EC 1.2.1.11): CYLST_RS01200 (WP_015205885.1, 348 aa)
- DapA, 4-hydroxy-tetrahydrodipicolinate synthase (COG0329; EC 4.3.3.7): CYLST_RS01195 (WP_015205884.1, 294 aa)
- DapB, 4-hydroxy-tetrahydrodipicolinate reductase (COG0289; EC 1.17.1.8): CYLST_RS22900 (WP_015210120.1, 278 aa)
- AbgB, N-acetyldiaminopimelate deacetylase (COG1473; EC 3.5.1.47): CYLST_RS00470 (WP_015205738.1, 391 aa), CYLST_RS27345 (WP_015210984.1, 405 aa)
- DapF, Diaminopimelate epimerase (COG0253; EC 5.1.1.7): CYLST_RS06160 (WP_015206837.1, 279 aa)
- LysA, Diaminopimelate decarboxylase (COG0019; EC 4.1.1.20): CYLST_RS04720 (WP_245587464.1, 403 aa), CYLST_RS05370 (WP_015206690.1, 465 aa)
- ARO8, 2-aminoadipate aminotransferase (COG1167; EC 2.6.1.39): CYLST_RS15825 (WP_015208732.1, 510 aa)
- LysX, LysW-2-aminoadipate ligase (COG0189; EC 6.3.2.43): CYLST_RS13735 (WP_015208336.1, 300 aa), CYLST_RS20215 (WP_041233762.1, 326 aa)
- Lys2b, 2-aminoadipate reductase (COG3320; EC 1.2.1.31): CYLST_RS02245 (WP_015206076.1, 1745 aa), CYLST_RS07325 (WP_015207072.1, 2518 aa), CYLST_RS12005 (WP_015207992.1, 503 aa)
- Saccharopine reductase, EC 1.5.1.10 (COG1748): CYLST_RS20990 (WP_015209755.1, 371 aa)
Not found in this genome: DapD (COG2171)

Pathway or system: Lysine biosynthesis.
